One subsystem of Haecon_GEMv08 (haecon-GEM), a genome-scale metabolic model of Haemonchus contortus: 33 reactions and 14 genes.

1. linoleate:oxygen 9-oxidoreductase
   linoleate + O2 => 9(S)-HPODE  (cytosol)

2. linoleate:oxygen 11S-oxidoreductase
   linoleate + O2 => 11-HpODE  (cytosol)
   Evidence: PMID 11686005

3. MAR02441
   13(S)-HPODE + H+ + NADPH => 13(S)-HODE + H2O + NADP+  (cytosol)
   Genes: V3C99_006421 or V3C99_007942 or V3C99_008760

4. MAR02442
   13(S)-HPODE + H2O <=> 4-hydroperoxy-2-nonenal + nonanoic acid  (cytosol)
   Evidence: PMID 11408659, 11686005

5. MAR02453
   4-hydroperoxy-2-nonenal <=> 4-oxo-2-nonenal + H2O  (cytosol)
   Evidence: PMID 11408659, 11686005

6. MAR02451
   1-hydroperoxy-8-carboxyoctyl-3,4-epoxynon-(2E)-enyl-ether <=> 4-oxo-2-nonenal + azelaic acid + 3 H+  (cytosol)
   Evidence: PMID 11686005, 11408659

7. MAR02452
   1-hydroperoxy-8-carboxyoctyl-3,4-epoxynon-(2E)-enyl-ether <=> 3,4-epoxynonanal + azelaic acid + H+  (cytosol)
   Evidence: PMID 11686005, 11408659

8. MAR02454
   3,4-epoxynonanal <=> 4-hydroxy-2-nonenal  (cytosol)
   Evidence: PMID 11686005, 11408659

9. MAR02443
   13(S)-HPODE + ferricytochrome C + H+ <=> 13-oxy-radical-octadecadienoate + ferrocytochrome C + H2O  (cytosol)

10. MAR02444
   13-oxo-(9Z,11E)-tridecadienoate + pentyl radical <=> 13-oxy-radical-octadecadienoate  (cytosol)
   Evidence: PMID 11742529

11. MAR02445
   12,13-epoxylinoleic acid-radical <=> 13-oxy-radical-octadecadienoate  (cytosol)
   Evidence: PMID 11742529

12. MAR02447
   12,13-epoxy-9-alkoxy-(10E)-octadecenoate + ferricytochrome C + H2O <=> 12,13-epoxy-9-hydroperoxy-(10E)-octadecenoate + ferrocytochrome C + H+  (cytosol)

13. MAR02446
   12,13-epoxy-9-hydroperoxy-(10E)-octadecenoate + monodehydroascorbate <=> 12,13-epoxylinoleic acid-radical + ascorbate + O2  (cytosol)
   Evidence: PMID 11742529

14. MAR02455
   H+ + linoleate + NADPH + O2 => 9(10)-EpOME + H2O + NADP+  (cytosol)
   Genes: V3C99_014759 or V3C99_014761 or V3C99_015041 or V3C99_015153

15. 9(10)-EpOME hydrolase
   9(10)-EpOME + H2O <=> 9,10-hydroxyoctadec-12(Z)-enoate  (cytosol)
   Genes: V3C99_016268
   Evidence: PMID 10933884

16. MAR02461
   9,10-hydroxyoctadec-12(Z)-enoate + UDP-glucuronate <=> 9-hydroxy-10-O-D-glucuronoside-(12Z)-octadecenoate + H+ + UDP  (cytosol)
   Genes: V3C99_007209 or V3C99_007211 or V3C99_007213 or V3C99_007214 or V3C99_007216 or V3C99_007540
   Evidence: PMID 10933884

17. MAR02463
   10-hydroxy-octadec-(12Z)-enoate-9-beta-D-glucuronide + H+ + UDP <=> 9,10-hydroxyoctadec-12(Z)-enoate + UDP-glucuronate  (cytosol)
   Genes: V3C99_007209 or V3C99_007211 or V3C99_007213 or V3C99_007214 or V3C99_007216 or V3C99_007540
   Evidence: PMID 10933884

18. MAR02467
   12,13-hydroxyoctadec-9(z)-enoate + UDP-glucuronate <=> 12-hydroxy-13-O-D-glucuronoside-octadec-(9Z)-enoate + H+ + UDP  (cytosol)
   Genes: V3C99_007209 or V3C99_007211 or V3C99_007213 or V3C99_007214 or V3C99_007216 or V3C99_007540
   Evidence: PMID 10933884

19. MAR02469
   12,13-hydroxyoctadec-9(z)-enoate + UDP-glucuronate <=> 12-O-D-glucuronoside-13-hydroxyoctadec-(9Z)-enoate + H+ + UDP  (cytosol)
   Genes: V3C99_007209 or V3C99_007211 or V3C99_007213 or V3C99_007214 or V3C99_007216 or V3C99_007540
   Evidence: PMID 10933884

20. MAR02456
   H+ + linoleate + NADPH + O2 => 9(10)-EpOME + H2O + NADP+  (endoplasmic reticulum)
   Genes: V3C99_014759 or V3C99_014761 or V3C99_015041 or V3C99_015153

21. 9(10)-EpOME hydrolase
   9(10)-EpOME + H2O <=> 9,10-hydroxyoctadec-12(Z)-enoate  (endoplasmic reticulum)
   Genes: V3C99_016268
   Evidence: PMID 10933884

22. MAR02462
   9,10-hydroxyoctadec-12(Z)-enoate + UDP-glucuronate => 9-hydroxy-10-O-D-glucuronoside-(12Z)-octadecenoate + H+ + UDP  (endoplasmic reticulum)
   Genes: V3C99_007209 or V3C99_007211 or V3C99_007213 or V3C99_007214 or V3C99_007216 or V3C99_007540
   Evidence: PMID 10933884

23. MAR02464
   9,10-hydroxyoctadec-12(Z)-enoate + UDP-glucuronate => 10-hydroxy-octadec-(12Z)-enoate-9-beta-D-glucuronide + H+ + UDP  (endoplasmic reticulum)
   Genes: V3C99_007209 or V3C99_007211 or V3C99_007213 or V3C99_007214 or V3C99_007216 or V3C99_007540
   Evidence: PMID 10933884

24. MAR02457
   H+ + linoleate + NADPH + O2 => 12(13)-EpOME + H2O + NADP+  (cytosol)
   Genes: V3C99_014759 or V3C99_014761 or V3C99_015041 or V3C99_015153

25. MAR02465
   12(13)-EpOME + H2O <=> 12,13-hydroxyoctadec-9(z)-enoate  (cytosol)
   Genes: V3C99_016268
   Evidence: PMID 10933884

26. MAR02458
   H+ + linoleate + NADPH + O2 => 12(13)-EpOME + H2O + NADP+  (endoplasmic reticulum)
   Genes: V3C99_014759 or V3C99_014761 or V3C99_015041 or V3C99_015153

27. MAR02466
   12(13)-EpOME + H2O <=> 12,13-hydroxyoctadec-9(z)-enoate  (endoplasmic reticulum)
   Genes: V3C99_016268
   Evidence: PMID 10933884

28. MAR02468
   12,13-hydroxyoctadec-9(z)-enoate + UDP-glucuronate => 12-hydroxy-13-O-D-glucuronoside-octadec-(9Z)-enoate + H+ + UDP  (endoplasmic reticulum)
   Genes: V3C99_007209 or V3C99_007211 or V3C99_007213 or V3C99_007214 or V3C99_007216 or V3C99_007540
   Evidence: PMID 10933884

29. MAR02470
   12,13-hydroxyoctadec-9(z)-enoate + UDP-glucuronate => 12-O-D-glucuronoside-13-hydroxyoctadec-(9Z)-enoate + H+ + UDP  (endoplasmic reticulum)
   Genes: V3C99_007209 or V3C99_007211 or V3C99_007213 or V3C99_007214 or V3C99_007216 or V3C99_007540
   Evidence: PMID 10933884

30. MAR02448
   12,13-epoxy-9-alkoxy-(10E)-octadecenoate + H+ <=> octanoate radical + trans-4,5-epoxy-(2E)-decenal  (cytosol)
   Evidence: PMID 11742529

31. MAR02449
   12,13-epoxy-9-alkoxy-(10E)-octadecenoate + H2O => 9,10-12,13-diepoxy-octadecanoate + hydroxide  (cytosol)
   Evidence: PMID 11686005, 11408659

32. MAR02450
   9,10-12,13-diepoxy-octadecanoate + O2 => 1-hydroperoxy-8-carboxyoctyl-3,4-epoxynon-(2E)-enyl-ether  (cytosol)
   Evidence: PMID 11686005, 11408659

33. MAR03830
   9,10-12,13-diepoxy-octadecanoate => 12,13-epoxy-9-alkoxy-(10E)-octadecenoate + H+  (cytosol)
   Evidence: PMID 11408659, 11686005

Subsystem: Linoleate metabolism